L-asparagine biosynthesis in Mangrovibacterium marinum

Class: Amino-acid biosynthesis. Proteins placed by automatic annotation (unreviewed entries).

Sub-pathway: L-asparagine from L-aspartate (ammonia route)
Step 1 of 1: aspartate--ammonia ligase (EC 6.3.1.1). Genes: asnA (C8N47_104149, A0A2T5C487)
  L-aspartate + NH4(+) + ATP = L-asparagine + AMP + diphosphate + H(+) [RHEA:11372]
